Organism: Luteibacter pinisoli. Proteins placed by automatic annotation (unreviewed entries).

Sub-pathway: D-ribose 5-phosphate from D-ribulose 5-phosphate (non-oxidative stage)
Step 1 of 1: ribose-5-phosphate isomerase (EC 5.3.1.6). Genes: rpiA (FIV34_18505, A0A4Y5Z6W2)
  aldehydo-D-ribose 5-phosphate = D-ribulose 5-phosphate [RHEA:14657]

Sub-pathway: D-glyceraldehyde 3-phosphate and beta-D-fructose 6-phosphate from D-ribose 5-phosphate and D-xylulose 5-phosphate (non-oxidative stage)
Step 2 of 3: transaldolase (EC 2.2.1.2). Genes: tal (FIV34_02065, A0A4Y5Z056)
  D-sedoheptulose 7-phosphate + D-glyceraldehyde 3-phosphate = D-erythrose 4-phosphate + beta-D-fructose 6-phosphate [RHEA:17053]

Sub-pathway: D-ribulose 5-phosphate from D-glucose 6-phosphate (oxidative stage)
Step 1 of 3: glucose-6-phosphate dehydrogenase (NADP(+)) (EC 1.1.1.49); glucose-6-phosphate dehydrogenase [NAD(P)(+)] (EC 1.1.1.363). Genes: zwf (FIV34_04740, A0A4Y5Z244), zwf (FIV34_10220, A0A4Y5Z2G0), zwf (FIV34_20330, A0A4Y5Z8T3)
  D-glucose 6-phosphate + NADP(+) = 6-phospho-D-glucono-1,5-lactone + NADPH + H(+) [RHEA:15841]
Step 2 of 3: 6-phosphogluconolactonase (EC 3.1.1.31). Genes: pgl (FIV34_20325, A0A4Y5ZAV4)
  6-phospho-D-glucono-1,5-lactone + H2O = 6-phospho-D-gluconate + H(+) [RHEA:12556]
Step 3 of 3: phosphogluconate dehydrogenase (NADP(+)-dependent, decarboxylating) (EC 1.1.1.44). Genes: gndA (FIV34_12740, A0A4Y5Z3N8)
  6-phospho-D-gluconate + NADP(+) = D-ribulose 5-phosphate + CO2 + NADPH [RHEA:10116]

Not placed at a step:
Other members. Genes: gnd (FIV34_08135, A0A4Y5Z1T0)

Pathway: pentose phosphate pathway (carbohydrate degradation) in Luteibacter pinisoli.
